Organism: Fretibacterium fastidiosum SGP1, genome GCF_000210715.1 (Synergistota); 5 of 7 orthologous groups of one pathway present.

- PncA, Ureidoacrylate amidohydrolase (COG1335; EC 3.5.1.110): SY1_RS03460 (WP_015556201.1, 186 aa), SY1_RS08800 (WP_015556812.1, 162 aa)
- RidA, Enamine deaminase RidA (COG0251; EC 3.5.99.10): SY1_RS04850 (WP_015556364.1, 125 aa)
- NfnB, Malonic semialdehyde reductase (COG0778; EC 1.1.1.298): SY1_RS02620 (WP_015556086.1, 170 aa), SY1_RS03190 (WP_015556161.1, 221 aa), SY1_RS03375 (WP_015556187.1, 188 aa)
- RutF, NADH-flavin reductase (COG1853; EC 1.5.1.42): SY1_RS00530 (WP_015555826.1, 167 aa), SY1_RS00945 (WP_015555882.1, 251 aa), SY1_RS00950 (WP_015555883.1, 238 aa), SY1_RS11680 (WP_015557142.1, 167 aa), SY1_RS11695 (WP_015557145.1, 148 aa)
- UraA, Xanthine/uracil permease (COG2233): SY1_RS03905 (WP_015556249.1, 471 aa)
Not found in this genome: SsuD (COG2141), YdfG (COG4221)

Pathway or system: Pyrimidine degradation.
